# Nucleotide metabolism > pyrimidines > de novo biosynthesis > carbamoyl phosphate synthetase heterodimer > large subunit

Organism: Secale cereale
Source: MapMan bin assignment (PLAZA 5.0)

Genes assigned to this bin (1):
- GWHGASIY014991

Identifier: 6.2.1.1.1
Parent bin: Nucleotide metabolism > pyrimidines > de novo biosynthesis > carbamoyl phosphate synthetase heterodimer
